GMP biosynthesis in Ursus maritimus

Class: Purine metabolism. Proteins placed by automatic annotation (unreviewed entries).

Sub-pathway: GMP from XMP (L-Gln route)
Step 1 of 1: GMP synthase (glutamine-hydrolyzing) (EC 6.3.5.2). Genes: GMPS (A0A8M1GD05)
  XMP + L-glutamine + ATP + H2O = GMP + L-glutamate + AMP + diphosphate + 2 H(+) [RHEA:11680]
